# Autophagy - animal - Larimichthys crocea (large yellow croaker)
KEGG pathway lco04140
Organism: Larimichthys crocea (large yellow croaker) (Eukaryotes > Animals > Fishes > other Teleostei)
Genes are placed on KEGG's reference pathway by orthology. The organism may not use every step.
Class: Cellular Processes > Transport and catabolism

Autophagy (or macroautophagy) is a cellular catabolic pathway involving in protein degradation, organelle turnover, and non-selective breakdown of cytoplasmic components, which is evolutionarily conserved among eukaryotes and exquisitely regulated. This progress initiates with production of the autophagosome, a double-membrane intracellular structure of reticular origin that engulfs cytoplasmic contents and ultimately fuses with lysosomes for cargo degradation. Autophagy is regulated in response to extra- or intracellular stress and signals such as starvation, growth factor deprivation and ER stress. Constitutive level of autophagy plays an important role in cellular homeostasis and maintains quality control of essential cellular components.

[Interactions and regulation (reference wiring, genes placed by orthology)]
  Key: -> activation, -| inhibition, => induced expression, =| repressed expression, --- binding, -+- dissociation, ..> indirect effect, -/- lost interaction, ... state change.
  the complex of igf1rb/igf1ra + insb/ins/104931882 [INS] -> irs2b/si:ch73-335l21.1
  the complex of igf1rb/igf1ra + insb/ins/104931882 [INS] -> hras group (hras, kras, mrasa, rras2, rras, zgc:55558) (indirect effect)
  irs2b/si:ch73-335l21.1 -> pik3cb group (pik3cb, pik3cd, pik3r2, pik3r1, pik3r3b, 104921281 [PIK3CA_B_D], 104933269 [PIK3CA_B_D], zgc:158659, 104928409 [PIK3R1_2_3], 104935068 [PIK3R1_2_3], 104935222 [PIK3R1_2_3])
  pik3cb group -> Phosphatidylinositol-3,4,5-trisphosphate (phosphorylation)
  Phosphatidylinositol-3,4,5-trisphosphate -> pdpk1b
  pdpk1b -> akt3b group (akt3b, akt1, akt3a, akt2, 104935530 [AKT]) (phosphorylation)
  akt3b group -| the complex of tsc2 + tsc1b (phosphorylation)
  the complex of tsc2 + tsc1b -| rheb/rhebl1
  rheb/rhebl1 -> the complex of rptor + deptor/si:dkeyp-97e7.9 + mtor + akt1s1 + mlst8
  the complex of rptor + deptor/si:dkeyp-97e7.9 + mtor + akt1s1 + mlst8 -> igbp1; rps6kb1a/104930044 [RPS6KB]
  the complex of rptor + deptor/si:dkeyp-97e7.9 + mtor + akt1s1 + mlst8 -| ulk1b/ulk1a/ulk2; atg13 (phosphorylation)
  rps6kb1a/104930044 [RPS6KB] -| irs2b/si:ch73-335l21.1 (indirect effect)
  igbp1 -> ppp2cab/ppp2cb/104938463 [PPP2C]
  ppp2cab/ppp2cb/104938463 [PPP2C] -| ulk1b/ulk1a/ulk2 (dephosphorylation)
  ulk1b/ulk1a/ulk2 -> atg2b/atg2a; rb1cc1; atg13; becn1; 104936096 [AMBRA1]; smcr8b/smcr8a (phosphorylation)
  ulk1b/ulk1a/ulk2 -> atg14
  ulk1b/ulk1a/ulk2 --- atg101
  atg13 -> atg9b/atg9a; atg14; 104933516 [VMP1]
  atg13 --- rb1cc1; atg101
  rb1cc1 -> atg16l1
  104933516 [VMP1] -> becn1
  becn1 -> nrbf2b; pik3c3
  nrbf2b -> pik3c3
  pik3c3 -> 1-Phosphatidyl-D-myo-inositol (phosphorylation)
  atg14 -> nrbf2b
  atg14 --- becn1
  atg2b/atg2a --- wipi1/wipi2/wdr45
  wipi1/wipi2/wdr45 -> atg16l1
  104936096 [AMBRA1] -> becn1 (phosphorylation)
  104936096 [AMBRA1] -> traf6
  traf6 -> ulk1b/ulk1a/ulk2 (ubiquitination)
  hras group -> pdpk1b (indirect effect)
  hras group -> raf1a
  raf1a -> map2k1/map2k2a/map2k2b (phosphorylation)
  map2k1/map2k2a/map2k2b -> mapk3/mapk1 (phosphorylation)
  mapk3/mapk1 -> the complex of tsc2 + tsc1b (phosphorylation)
  ptenb/104929647 [PTEN] -| Phosphatidylinositol-3,4,5-trisphosphate (dephosphorylation)
  deptor/si:dkeyp-97e7.9 -| mtor
  the complex of tbk1 + tank -> smcr8b/smcr8a (phosphorylation)
  the complex of c9orf72 + wdr41 + smcr8b/smcr8a -> rab8a/rab39bb/104931433 [RAB8A]
  rab8a/rab39bb/104931433 [RAB8A] --- GDP
  rab8a/rab39bb/104931433 [RAB8A] --- GTP
  rab8a/rab39bb/104931433 [RAB8A] -> sqstm1
  rab1aa/rab1ba/104935776 [RAB1A] -> c9orf72
  c9orf72 --- ulk1b/ulk1a/ulk2; atg13; rb1cc1
  hif1aa/epas1a/hif1al -> ddit4/104930521 [DDIT4]; bnip4/zgc:73226 (indirect effect)
  bnip4/zgc:73226 -| rheb/rhebl1; the complex of bcl2b/104939569 [BCL2] + bcl2l1/104939421 [BCL2L1]
  the complex of bcl2b/104939569 [BCL2] + bcl2l1/104939421 [BCL2L1] -| becn1
  ddit4/104930521 [DDIT4] -> the complex of tsc2 + tsc1b
  prkcda -> mapk9 group (mapk9, mapk8a, mapk10, mapk8b)
  mapk9 group -| the complex of bcl2b/104939569 [BCL2] + bcl2l1/104939421 [BCL2L1] (phosphorylation)
  the complex of rraga + rragcb/rragd/rragca -> the complex of rptor + deptor/si:dkeyp-97e7.9 + mtor + akt1s1 + mlst8
  mlst8 --- mtor
  stk11 -> prkaa2/prkaa1 (phosphorylation)
  prkaa2/prkaa1 -> the complex of tsc2 + tsc1b (phosphorylation)
  prkaa2/prkaa1 -| rptor (phosphorylation)
  rptor --- mtor
  camkk2 -> prkaa2/prkaa1 (phosphorylation)
  map3k7/104928162 [MAP3K7] -> prkaa2/prkaa1 (phosphorylation)
  prkacaa group (prkacaa, prkacab, prkacbb, prkacba) -| prkaa2/prkaa1; ulk1b/ulk1a/ulk2; atg13; gabarapa group (gabarapa, gabarapl2, map1lc3c, map1lc3cl, map1lc3a, map1lc3b, zgc:92606, 104937788 [GABARAP]) (phosphorylation)
  prkacaa group -> akt1s1 (phosphorylation)
  akt1s1 -| mtor; rptor
  itpr1b/104931270 [ITPR1] -| becn1
  tp53inp2b/si:ch211-260e23.9 -> 104933516 [VMP1]; gabarapa group
  stx17 -> atg14
  supt20h -> atg9b/atg9a
  sh3glb1a -> uvrag; atg9b/atg9a
  uvrag -| atg14 (indirect effect)
  uvrag -> rubcn; becn1
  rubcn -| pik3c3 (indirect effect)
  ern1/ern2 -> mapk9 group (indirect effect)
  eif2ak3 -> eif2s1b (phosphorylation)
  eif2ak4 -> eif2s1b (phosphorylation)
  dapk3 group (dapk3, dapk2b, dapk1, dapk2a, si:dkey-240h12.4) -> becn1 (phosphorylation)
  badb -| the complex of bcl2b/104939569 [BCL2] + bcl2l1/104939421 [BCL2L1]
  hmgb1a -> becn1
  pik3r4 -> pik3c3
  mtmr3/mtmr4 -| 1-Phosphatidyl-1D-myo-inositol 3-phosphate (dephosphorylation)
  1-Phosphatidyl-1D-myo-inositol 3-phosphate -> wipi1/wipi2/wdr45; zfyve1/104921328 [ZFYVE1]/si:ch211-11n16.2
  mtmr14 -| 1-Phosphatidyl-1D-myo-inositol 3-phosphate (dephosphorylation)
  atg7 -> atg12; gabarapa group
  atg12 --- atg5
  atg10 -> atg12
  atg16l1 --- the complex of atg5 + atg12
  rab33ba/104922870 [RAB33B] -> atg16l1
  the complex of atg12 + atg5 + atg16l1 -> atg3
  the complex of atg12 + atg5 + atg16l1 -> gabarapa group (indirect effect)
  atg3 -> gabarapa group
  atg4c group (atg4c, atg4b, atg4da, 104932225 [ATG4]) -> gabarapa group
  cflar -| atg3
  Phosphatidylethanolamine --- gabarapa group
  gabarapa group --- sqstm1 group (sqstm1, nbr1a, nbr1b, optn, calcoco2, tax1bp1b, tax1bp1a, wdfy3)
  sqstm1 group --- rps27a group (rps27a, ubb, ubc, 104920976 [RP-L40e], 104935852 [RP-L40e])
  gabarapa group --- epg5; plekhm1; vps11 group (vps11, vps16, vps18, vps33a, vps39, vps41); birc6; gorasp1a group (gorasp1a, gorasp2, 104934150 [GORASP], 104937167 [GORASP])
  epg5 --- 104933016 [RAB7A]/104933106 [RAB7A]/si:dkey-13a21.4
  gorasp1a group --- lamp1a/lamp1b
  vps11 group --- 104933016 [RAB7A]/104933106 [RAB7A]/si:dkey-13a21.4
  plekhm1 --- 104933016 [RAB7A]/104933106 [RAB7A]/si:dkey-13a21.4

[Genes]
  pik3c3 (104932921): phosphatidylinositol 3-kinase catalytic subunit type 3 isoform X1 [K00914; EC 2.7.1.137]
  pik3cb (104919391): phosphatidylinositol 4,5-bisphosphate 3-kinase catalytic subunit beta isoform [K00922; EC 2.7.1.153]
  104921281: phosphatidylinositol 4,5-bisphosphate 3-kinase catalytic subunit alpha isoform [K00922; EC 2.7.1.153]
  pik3cd (104927097): phosphatidylinositol 4,5-bisphosphate 3-kinase catalytic subunit delta isoform isoform X1 [K00922; EC 2.7.1.153]
  104933269: phosphatidylinositol 4,5-bisphosphate 3-kinase catalytic subunit alpha isoform [K00922; EC 2.7.1.153]
  zgc:158659 (104934900): phosphatidylinositol 4,5-bisphosphate 3-kinase catalytic subunit alpha isoform [K00922; EC 2.7.1.153]
  104929647: phosphatidylinositol 3,4,5-trisphosphate 3-phosphatase and dual-specificity protein phosphatase PTEN isoform X1 [K01110; EC 3.1.3.16, 3.1.3.48, 3.1.3.67]
  ptenb (104936542): phosphatidylinositol 3,4,5-trisphosphate 3-phosphatase and dual-specificity protein phosphatase PTEN [K01110; EC 3.1.3.16, 3.1.3.48, 3.1.3.67]
  ctsba (104920146): cathepsin B [K01363; EC 3.4.22.1]
  ctsbb (104921977): cathepsin B [K01363; EC 3.4.22.1]
  cts12 (104919158): cathepsin L1 [K01365; EC 3.4.22.15]
  ctsla (104932682): cathepsin L1 [K01365; EC 3.4.22.15]
  ctsl.1 (104940408): cathepsin L1 [K01365; EC 3.4.22.15]
  napsa (104924100): cathepsin D [K01379; EC 3.4.23.5]
  ctsd (109142810): cathepsin D [K01379; EC 3.4.23.5]
  badb (104928899): bcl2-associated agonist of cell death isoform X1 [K02158]
  bcl2b (104918293): apoptosis regulator Bcl-2 [K02161]
  104939569: apoptosis regulator Bcl-2-like [K02161]
  pik3r2 (104921004): phosphatidylinositol 3-kinase regulatory subunit gamma isoform X1 [K02649]
  104928409: phosphatidylinositol 3-kinase regulatory subunit gamma isoform X1 [K02649]
  pik3r1 (104930938): phosphatidylinositol 3-kinase regulatory subunit alpha isoform X2 [K02649]
  pik3r3b (104934458): phosphatidylinositol 3-kinase regulatory subunit gamma isoform X3 [K02649]
  104935068: phosphatidylinositol 3-kinase regulatory subunit gamma [K02649]
  104935222: phosphatidylinositol 3-kinase regulatory subunit alpha isoform X1 [K02649]
  hras (104920460): GTPase HRas [K02833]
  104920976: ubiquitin-60S ribosomal protein L40 [K02927]
  104935852: ubiquitin-60S ribosomal protein L40 [K02927]
  rps27a (104934247): ubiquitin-40S ribosomal protein S27a [K02977]
  traf6 (104920634): TNF receptor-associated factor 6 [K03175; EC 2.3.2.27]
  eif2s1b (104924931): eukaryotic translation initiation factor 2 subunit 1 [K03237]
  prkacaa (104918597): cAMP-dependent protein kinase catalytic subunit alpha isoform X2 [K04345; EC 2.7.11.11]
  prkacab (104925395): cAMP-dependent protein kinase catalytic subunit alpha [K04345; EC 2.7.11.11]
  prkacbb (104931534): cAMP-dependent protein kinase catalytic subunit beta [K04345; EC 2.7.11.11]
  prkacba (104931945): cAMP-dependent protein kinase catalytic subunit beta isoform X1 [K04345; EC 2.7.11.11]
  raf1a (104940217): RAF proto-oncogene serine/threonine-protein kinase isoform X1 [K04366; EC 2.7.11.1]
  map2k1 (104922316): dual specificity mitogen-activated protein kinase kinase 1 [K04368; EC 2.7.12.2]
  map2k2a (104920827): dual specificity mitogen-activated protein kinase kinase 2 [K04369; EC 2.7.12.2]
  map2k2b (104929670): dual specificity mitogen-activated protein kinase kinase 2-like isoform X1 [K04369; EC 2.7.12.2]
  mapk3 (104929510): mitogen-activated protein kinase 1 [K04371; EC 2.7.11.24]
  mapk1 (104932685): mitogen-activated protein kinase 1 [K04371; EC 2.7.11.24]
  ppp2cab (104924365): serine/threonine-protein phosphatase 2A catalytic subunit alpha isoform [K04382; EC 3.1.3.16]
  ppp2cb (104935225): serine/threonine-protein phosphatase 2A catalytic subunit beta isoform [K04382; EC 3.1.3.16]
  104938463: serine/threonine-protein phosphatase 2A catalytic subunit alpha isoform [K04382; EC 3.1.3.16]
  map3k7 (104924081): mitogen-activated protein kinase kinase kinase 7 isoform X1 [K04427; EC 2.7.11.25]
  104928162: mitogen-activated protein kinase kinase kinase 7 [K04427; EC 2.7.11.25]
  mapk9 (104922720): mitogen-activated protein kinase 9 [K04440; EC 2.7.11.24]
  mapk8a (104924269): mitogen-activated protein kinase 8 isoform X4 [K04440; EC 2.7.11.24]
  mapk10 (104926477): mitogen-activated protein kinase 10 isoform X1 [K04440; EC 2.7.11.24]
  mapk8b (104928586): mitogen-activated protein kinase 8 isoform X1 [K04440; EC 2.7.11.24]
  akt3b (104918516): RAC-gamma serine/threonine-protein kinase [K04456; EC 2.7.11.1]
  akt1 (104924791): RAC-alpha serine/threonine-protein kinase [K04456; EC 2.7.11.1]
  akt3a (104931217): RAC-gamma serine/threonine-protein kinase isoform X1 [K04456; EC 2.7.11.1]
  104935530: RAC-beta serine/threonine-protein kinase [K04456; EC 2.7.11.1]
  akt2 (104940519): RAC-beta serine/threonine-protein kinase [K04456; EC 2.7.11.1]
  insb (104923900): insulin isoform X1 [K04526]
  104931882: insulin isoform X1 [K04526]
  ins (109142434): insulin [K04526]
  bcl2l1 (104929231): bcl-2-like protein 1 [K04570]
  104939421: bcl-2-like protein 1 [K04570]
  104930044: ribosomal protein S6 kinase beta-2 isoform X1 [K04688; EC 2.7.11.1]
  rps6kb1a (104933515): ribosomal protein S6 kinase beta-1 isoform X1 [K04688; EC 2.7.11.1]
  cflar (104928804): CASP8 and FADD-like apoptosis regulator [K04724]
  itpr1b (104921973): inositol 1,4,5-trisphosphate receptor type 1 isoform X1 [K04958]
  104931270: inositol 1,4,5-trisphosphate receptor type 1 isoform X1 [K04958]
  igf1rb (104920736): insulin-like growth factor 1 receptor [K05087; EC 2.7.10.1]
  igf1ra (104921706): LOW QUALITY PROTEIN: insulin-like growth factor 1 receptor [K05087; EC 2.7.10.1]
  tbk1 (104933406): LOW QUALITY PROTEIN: serine/threonine-protein kinase TBK1 [K05410; EC 2.7.11.10]
  prkcda (104933455): protein kinase C delta type [K06068; EC 2.7.11.13]
  pdpk1b (104923215): 3-phosphoinositide-dependent protein kinase 1 isoform X2 [K06276; EC 2.7.11.1]
  lamp1a (104919994): lysosome-associated membrane glycoprotein 1 [K06528]
  lamp1b (104932090): lysosome-associated membrane glycoprotein 1 [K06528]
  irs2b (104928452): insulin receptor substrate 2 [K07187]
  prkaa2 (104919125): 5'-AMP-activated protein kinase catalytic subunit alpha-2 isoform X1 [K07198; EC 2.7.11.31]
  prkaa1 (104924922): 5'-AMP-activated protein kinase catalytic subunit alpha-1 [K07198; EC 2.7.11.31]
  mtor (104919512): serine/threonine-protein kinase mTOR isoform X1 [K07203; EC 2.7.11.1]
  rptor (104921544): regulatory-associated protein of mTOR isoform X2 [K07204]
  tsc1b (104923614): hamartin [K07206]
  tsc2 (104927875): tuberin isoform X2 [K07207]
  rheb (104932042): GTP-binding protein Rheb [K07208]
  rhebl1 (104938403): GTP-binding protein Rheb [K07208]
  stk11 (104929660): serine/threonine-protein kinase STK11 [K07298; EC 2.7.11.1]
  camkk2 (104934788): calcium/calmodulin-dependent protein kinase kinase 2 isoform X1 [K07359; EC 2.7.11.17]
  kras (104924376): GTPase KRas isoform X1 [K07827]
  zgc:55558 (104930345): GTPase HRas [K07827]
  rras2 (104919110): ras-related protein R-Ras2 [K07830]
  rras (104937938): ras-related protein R-Ras isoform X1 [K07830]
  mrasa (104929243): ras-related protein M-Ras [K07831]
  rab1aa (104918536): ras-related protein Rab-1A [K07874]
  104935776: ras-related protein ORAB-1-like [K07874]
  rab1ba (104935877): ras-related protein Rab-1A-like [K07874]
  104933016: ras-related protein rab7 [K07897; EC 3.6.5.2]
  104933106: ras-related protein rab7 [K07897; EC 3.6.5.2]
  si:dkey-13a21.4 (104939439): ras-related protein rab7 [K07897; EC 3.6.5.2]
  rab8a (104923634): RAB8A, member RAS oncogene family [K07901]
  104931433: ras-related protein Rab-8A [K07901]
  rab33ba (104921511): ras-related protein Rab-33B [K07920]
  104922870: ras-related protein Rab-33B [K07920]
  rab39bb (104936983): ras-related protein Rab-39B [K07925]
  mlst8 (104918918): target of rapamycin complex subunit LST8 [K08266]
  hif1aa (104921576): hypoxia-inducible factor 1 alpha [K08268]
  epas1a (104922402): hypoxia-inducible factor 1 alpha [K08268]
  hif1al (104931226): hypoxia-inducible factor 1 alpha [K08268]
  ulk2 (104930671): serine/threonine-protein kinase ULK2 [K08269; EC 2.7.11.1]
  ddit4 (104928555): DNA damage-inducible transcript 4 protein [K08270]
  104930521: DNA damage-inducible transcript 4 protein [K08270]
  atg13 (104917973): autophagy-related protein 13 isoform X1 [K08331]
  pik3r4 (104938551): phosphoinositide 3-kinase regulatory subunit 4 isoform X1 [K08333; EC 2.7.11.1]
  becn1 (104930972): beclin-1 [K08334]
  atg12 (104929801): ubiquitin-like protein ATG12 [K08336]
  atg7 (104919333): ubiquitin-like modifier-activating enzyme ATG7 [K08337]
  atg5 (109138725): autophagy protein 5 [K08339]
  gabarapa (104923964): gamma-aminobutyric acid receptor-associated protein [K08341]
  zgc:92606 (104929025): gamma-aminobutyric acid receptor-associated protein-like 1 [K08341]
  gabarapl2 (104933813): gamma-aminobutyric acid receptor-associated protein-like 2 [K08341]
  104937788: gamma-aminobutyric acid receptor-associated protein-like 2 [K08341]
  atg4c (104919028): cysteine protease ATG4C [K08342; EC 3.4.22.-]
  atg4b (104926020): cysteine protease ATG4B isoform X3 [K08342; EC 3.4.22.-]
  atg4da (104926657): cysteine protease ATG4D [K08342; EC 3.4.22.-]
  104932225: cysteine protease ATG4D [K08342; EC 3.4.22.-]
  atg3 (104936450): ubiquitin-like-conjugating enzyme ATG3 isoform X3 [K08343]
  stx7l (104929766): syntaxin-7 [K08488]
  stx17 (104923024): syntaxin-17 [K08491]
  vamp8 (104936006): vesicle-associated membrane protein 8 [K08512]
  si:ch73-234b20.5 (104938129): vesicle-associated membrane protein 8 isoform X1 [K08512]
  ykt6 (104923001): synaptobrevin homolog YKT6 [K08516]
  ubb (104923435): ubiquitin B/C [K08770]
  ubc (104937324): ubiquitin B/C [K08770]
  dapk3 (104926185): death-associated protein kinase 3 [K08803; EC 2.7.11.1]
  dapk2b (104931408): death-associated protein kinase 2 isoform X1 [K08803; EC 2.7.11.1]
  dapk1 (104932683): death-associated protein kinase 1 [K08803; EC 2.7.11.1]
  si:dkey-240h12.4 (104933071): death-associated protein kinase 2 [K08803; EC 2.7.11.1]
  dapk2a (104935759): death-associated protein kinase 3 isoform X1 [K08803; EC 2.7.11.1]
  ern1 (104918814): serine/threonine-protein kinase/endoribonuclease IRE1 isoform X1 [K08852; EC 2.7.11.1, 3.1.26.-]
  ern2 (104929957): serine/threonine-protein kinase/endoribonuclease IRE1 [K08852; EC 2.7.11.1, 3.1.26.-]
  eif2ak3 (104931193): eukaryotic translation initiation factor 2-alpha kinase 3 [K08860; EC 2.7.11.1]
  map1lc3c (104927321): microtubule-associated proteins 1A/1B light chain 3C [K10435]
  map1lc3cl (104934093): microtubule-associated proteins 1A/1B light chain 3C [K10435]
  map1lc3a (104936809): microtubule-associated proteins 1A/1B light chain 3A isoform X1 [K10435]
  map1lc3b (104938582): microtubule-associated proteins 1A/1B light chain 3B [K10435]
  birc6 (104929305): baculoviral IAP repeat-containing protein 6 isoform X1 [K10586; EC 2.3.2.23]
  hmgb1a (104939928): high mobility group protein B1 [K10802]
  sh3glb1a (104918170): endophilin-B1 [K11248]
  tank (104920064): TRAF family member-associated NF-kappa-B activator [K12650]
  sqstm1 (104938308): sequestosome-1 [K14381]
  zgc:73226 (104922465): BCL2/adenovirus E1B 19 kDa protein-interacting protein 3 [K15464]
  bnip4 (109137336): BCL2/adenovirus E1B 19 kDa protein-interacting protein 3 isoform X1 [K15464]
  si:ch73-335l21.1 (104923989): insulin receptor substrate 1-B [K16172]
  akt1s1 (104939070): proline-rich AKT1 substrate 1 [K16184]
  rraga (109136711): ras-related GTP-binding protein A [K16185]
  rragcb (104921534): ras-related GTP-binding protein C [K16186]
  rragd (104936004): ras-related GTP-binding protein D isoform X1 [K16186]
  rragca (109137645): ras-related GTP-binding protein C [K16186]
  eif2ak4 (109141716): eIF-2-alpha kinase GCN2 [K16196; EC 2.7.11.1]
  rb1cc1 (104917671): RB1-inducible coiled-coil protein 1 [K17589]
  104921328: zinc finger FYVE domain-containing protein 1 [K17603]
  si:ch211-11n16.2 (104927205): zinc finger FYVE domain-containing protein 1 [K17603]
  zfyve1 (104929770): zinc finger FYVE domain-containing protein 1 [K17603]
  igbp1 (104939413): immunoglobulin-binding protein 1 [K17606]
  atg10 (109142683): ubiquitin-like-conjugating enzyme ATG10 [K17888]
  atg14 (104936576): beclin 1-associated autophagy-related key regulator isoform X1 [K17889]
  atg16l1 (104932701): autophagy-related protein 16-1 isoform X1 [K17890]
  atg2b (104921371): autophagy-related protein 2 homolog B [K17906]
  atg2a (104925536): autophagy-related protein 2 homolog A [K17906]
  atg9b (104917680): autophagy-related protein 9A isoform X1 [K17907]
  atg9a (104935281): autophagy-related protein 9A [K17907]
  wipi1 (104923262): WD repeat domain phosphoinositide-interacting protein 1 [K17908]
  wipi1 (104929725): WD repeat domain phosphoinositide-interacting protein 1 isoform X1 [K17908]
  wipi2 (104932088): WD repeat domain phosphoinositide-interacting protein 2 isoform X1 [K17908]
  104936096: activating molecule in BECN1-regulated autophagy protein 1 [K17985]
  nbr1a (104928988): next to BRCA1 gene 1 protein-like isoform X1 [K17987]
  nbr1b (109141895): next to BRCA1 gene 1 protein isoform X1 [K17987]
  mtmr3 (104926364): myotubularin-related protein 3 isoform X1 [K18082; EC 3.1.3.48, 3.1.3.64, 3.1.3.95]
  mtmr4 (104928772): myotubularin-related protein 4 isoform X1 [K18082; EC 3.1.3.48, 3.1.3.64, 3.1.3.95]
  mtmr14 (104934550): myotubularin-related protein 14 [K18086; EC 3.1.3.64, 3.1.3.95]
  rubcn (104923513): run domain Beclin-1-interacting and cysteine-rich domain-containing protein isoform X1 [K19330]
  atg101 (104931791): autophagy-related protein 101 [K19730]
  optn (104930597): optineurin [K19946]
  vps11 (104935116): vacuolar protein sorting-associated protein 11 homolog [K20179]
  vps16 (104934016): vacuolar protein sorting-associated protein 16 homolog [K20180]
  vps18 (104929762): vacuolar protein sorting-associated protein 18 homolog [K20181]
  vps33a (104921712): vacuolar protein sorting-associated protein 33A [K20182]
  vps39 (104935355): vam6/Vps39-like protein isoform X1 [K20183]
  vps41 (104925286): vacuolar protein sorting-associated protein 41 homolog [K20184]
  deptor (104937887): DEP domain-containing mTOR-interacting protein isoform X1 [K20402]
  si:dkeyp-97e7.9 (104939571): DEP domain-containing mTOR-interacting protein [K20402]
  supt20h (104928222): transcription factor SPT20 homolog isoform X3 [K21245]
  nrbf2b (104924318): nuclear receptor-binding factor 2 [K21246]
  si:ch211-260e23.9 (104921431): tumor protein p53-inducible nuclear protein 2 [K21247]
  tp53inp2b (104927487): tumor protein p53-inducible nuclear protein 2 [K21247]
  104933516: vacuole membrane protein 1 [K21248]
  uvrag (104931786): UV radiation resistance-associated gene protein [K21249]
  tax1bp1b (104927760): tax1-binding protein 1 [K21347]
  tax1bp1a (104940563): tax1-binding protein 1 homolog A [K21347]
  calcoco2 (104933436): calcium-binding and coiled-coil domain-containing protein 2 [K21348]
  ulk1b (104920108): serine/threonine-protein kinase ULK1 isoform X1 [K21357; EC 2.7.11.1]
  ulk1a (104933467): serine/threonine-protein kinase ULK1 isoform X1 [K21357; EC 2.7.11.1]
  wdfy3 (104928553): WD repeat and FYVE domain-containing protein 3 isoform X1 [K22262]
  wdr45 (104936826): WD repeat domain phosphoinositide-interacting protein 4 [K22991]
  plekhm1 (104928473): pleckstrin homology domain-containing family M member 1 [K23282]
  c9orf72 (104929589): guanine nucleotide exchange C9orf72 homolog [K23609]
  wdr41 (104926614): WD repeat-containing protein 41 [K23610]
  smcr8b (104921180): guanine nucleotide exchange protein smcr8a [K23611]
  smcr8a (104932067): guanine nucleotide exchange protein SMCR8 [K23611]
  epg5 (104921294): ectopic P granules protein 5 homolog [K23883]
  gorasp1a (104927951): Golgi reassembly-stacking protein [K26797]
  gorasp2 (104931043): Golgi reassembly-stacking protein [K26797]
  104934150: Golgi reassembly-stacking protein [K26797]
  104937167: Golgi reassembly-stacking protein [K26797]
